CTP biosynthesis via salvage pathway in Shigella dysenteriae Sd197

Class: Pyrimidine metabolism. Proteins placed by automatic annotation (unreviewed entries).

Sub-pathway: CTP from cytidine
Step 1 of 3: uridine/cytidine kinase (EC 2.7.1.48). Genes: udk (SDY_2196, Q32EH4)
  cytidine + ATP = CMP + ADP + H(+) [RHEA:24674]
  uridine + ATP = UMP + ADP + H(+) [RHEA:16825]
